Pathway: Valine, leucine and isoleucine biosynthesis - Lentibacter algarum
KEGG pathway lalg00290
Organism: Lentibacter algarum (Prokaryotes > Bacteria > Alphaproteobacteria > Lentibacter)
The steps and any description are KEGG's general ones. This genome's genes are matched to them by orthology.
Class: Metabolism > Amino acid metabolism

Valine/isoleucine biosynthesis, pyruvate => valine / 2-oxobutanoate => isoleucine (module M00019, complete in this genome)
Step 1: Pyruvate => (S)-2-Acetolactate. (S)-2-Acetolactate + CO2 <=> 2 Pyruvate (R00226, EC 2.2.1.6). Catalysed by acetolactate synthase I/II/III large subunit: ilvI2 (LentiSH36_01557), LentiSH36_02670; acetolactate synthase I/III small subunit: ilvH (LentiSH36_01558).
Step 2: (S)-2-Acetolactate <=> 3-Hydroxy-3-methyl-2-oxobutanoic acid (R05071, EC 1.1.1.86). Catalysed by ketol-acid reductoisomerase: ilvC (LentiSH36_00689).
Step 3: 3-Hydroxy-3-methyl-2-oxobutanoic acid <=> (R)-2,3-Dihydroxy-3-methylbutanoate. (R)-2,3-Dihydroxy-3-methylbutanoate + NADP+ <=> 3-Hydroxy-3-methyl-2-oxobutanoic acid + NADPH + H+ (R04440, EC 1.1.1.86). Catalysed by ketol-acid reductoisomerase: ilvC.
* Alternative to steps 2-3: (S)-2-Acetolactate => (R)-2,3-Dihydroxy-3-methylbutanoate. (R)-2,3-Dihydroxy-3-methylbutanoate + NADP+ <=> (S)-2-Acetolactate + NADPH + H+ (R04439, EC 1.1.1.86). Catalysed by ketol-acid reductoisomerase: ilvC.
Step 4: (R)-2,3-Dihydroxy-3-methylbutanoate => 3-Methyl-2-oxobutanoic acid. (R)-2,3-Dihydroxy-3-methylbutanoate <=> 3-Methyl-2-oxobutanoic acid + H2O (R04441, EC 4.2.1.9). Catalysed by dihydroxy-acid dehydratase: livD_2 (LentiSH36_02365), livD_1 (LentiSH36_00035).
Step 5: 3-Methyl-2-oxobutanoic acid => L-Valine. L-Valine + 2-Oxoglutarate <=> 3-Methyl-2-oxobutanoic acid + L-Glutamate (R01214, EC 2.6.1.42). Catalysed by branched-chain amino acid aminotransferase: ilvE (LentiSH36_02675), LentiSH36_02909, LentiSH36_00641.
Step 6: New starting compound: 2-Oxobutanoate => (S)-2-Aceto-2-hydroxybutanoate. Pyruvate + 2-Oxobutanoate <=> (S)-2-Aceto-2-hydroxybutanoate + CO2 (R08648, EC 2.2.1.6). Catalysed by acetolactate synthase I/II/III large subunit: ilvI2, LentiSH36_02670; acetolactate synthase I/III small subunit: ilvH.
Step 7: (S)-2-Aceto-2-hydroxybutanoate <=> (R)-3-Hydroxy-3-methyl-2-oxopentanoate (R05069, EC 1.1.1.86). Catalysed by ketol-acid reductoisomerase: ilvC.
Step 8: (R)-3-Hydroxy-3-methyl-2-oxopentanoate <=> (R)-2,3-Dihydroxy-3-methylpentanoate. (R)-2,3-Dihydroxy-3-methylpentanoate + NADP+ <=> (R)-3-Hydroxy-3-methyl-2-oxopentanoate + NADPH + H+ (R05068, EC 1.1.1.86). Catalysed by ketol-acid reductoisomerase: ilvC.
Step 9: (R)-2,3-Dihydroxy-3-methylpentanoate => (S)-3-Methyl-2-oxopentanoic acid. (R)-2,3-Dihydroxy-3-methylpentanoate <=> (S)-3-Methyl-2-oxopentanoic acid + H2O (R05070, EC 4.2.1.9). Catalysed by dihydroxy-acid dehydratase: livD_2, livD_1.
Step 10: (S)-3-Methyl-2-oxopentanoic acid => L-Isoleucine. L-Isoleucine + 2-Oxoglutarate <=> (S)-3-Methyl-2-oxopentanoic acid + L-Glutamate (R02199, EC 2.6.1.42). Catalysed by branched-chain amino acid aminotransferase: ilvE, LentiSH36_02909, LentiSH36_00641.

Leucine biosynthesis, 2-oxoisovalerate => 2-oxoisocaproate (module M00432, complete in this genome)
Step 1: 3-Methyl-2-oxobutanoic acid + Acetyl-CoA => alpha-Isopropylmalate. alpha-Isopropylmalate + CoA <=> Acetyl-CoA + 3-Methyl-2-oxobutanoic acid + H2O (R01213, EC 2.3.3.13). Catalysed by 2-isopropylmalate synthase: LentiSH36_01490, leuA (LentiSH36_01864).
Step 2: alpha-Isopropylmalate <=> (2R,3S)-3-Isopropylmalate. alpha-Isopropylmalate <=> 2-Isopropylmaleate + H2O (R03968, EC 4.2.1.33). Catalysed by 3-isopropylmalate/(R)-2-methylmalate dehydratase large subunit: leuC (LentiSH36_02388); 3-isopropylmalate/(R)-2-methylmalate dehydratase small subunit: leuD (LentiSH36_02389). Then: (2R,3S)-3-Isopropylmalate <=> 2-Isopropylmaleate + H2O (R04001, EC 4.2.1.33). Catalysed by 3-isopropylmalate/(R)-2-methylmalate dehydratase large subunit: leuC; 3-isopropylmalate/(R)-2-methylmalate dehydratase small subunit: leuD.
Step 3: (2R,3S)-3-Isopropylmalate => 4-Methyl-2-oxopentanoate. (2R,3S)-3-Isopropylmalate + NAD+ <=> (2S)-2-Isopropyl-3-oxosuccinate + NADH + H+ (R04426, EC 1.1.1.85). Catalysed by 3-isopropylmalate dehydrogenase: leuB (LentiSH36_02392). Then: 4-Methyl-2-oxopentanoate + CO2 <=> (2S)-2-Isopropyl-3-oxosuccinate (R01652). Non-enzymatic.

Isoleucine biosynthesis, pyruvate => 2-oxobutanoate (module M00535, partly present)
Step 1: Pyruvate => (R)-2-Methylmalate. Reaction R07399. No gene is listed for this step.
Step 2: (R)-2-Methylmalate => 2-Methylmaleate. (R)-2-Methylmalate <=> 2-Methylmaleate + H2O (R03896, EC 4.2.1.35). Catalysed by 3-isopropylmalate/(R)-2-methylmalate dehydratase large subunit: leuC; 3-isopropylmalate/(R)-2-methylmalate dehydratase small subunit: leuD.
Step 3: 2-Methylmaleate => D-erythro-3-Methylmalate. 2-Methylmaleate + H2O <=> D-erythro-3-Methylmalate (R03898, EC 4.2.1.35). Catalysed by 3-isopropylmalate/(R)-2-methylmalate dehydratase large subunit: leuC; 3-isopropylmalate/(R)-2-methylmalate dehydratase small subunit: leuD.
Step 4: D-erythro-3-Methylmalate => 2-Oxobutanoate. 2-Oxobutanoate + CO2 + NADH + H+ <=> D-erythro-3-Methylmalate + NAD+ (R00994, EC 1.1.1.85). Catalysed by 3-isopropylmalate dehydrogenase: leuB.

Further reactions
* L-Threonine => 2-Oxobutanoate. L-Threonine <=> 2-Oxobutanoate + Ammonia (R00996, EC 4.3.1.19). Catalysed by threonine dehydratase: LentiSH36_01658, LentiSH36_02904, LentiSH36_00023, LentiSH36_00511.
* L-Leucine <=> 4-Methyl-2-oxopentanoate. L-Leucine + 2-Oxoglutarate <=> 4-Methyl-2-oxopentanoate + L-Glutamate (R01090, EC 2.6.1.42). Catalysed by branched-chain amino acid aminotransferase: ilvE, LentiSH36_02909, LentiSH36_00641.

Modules complete in this genome
* Valine/isoleucine biosynthesis, pyruvate => valine / 2-oxobutanoate => isoleucine (M00019)
* Isoleucine biosynthesis, threonine => 2-oxobutanoate => isoleucine (M00570)
* Leucine biosynthesis, 2-oxoisovalerate => 2-oxoisocaproate (M00432)
